Lipoate biosynthesis in Eleftheria terrae P9846-PB

Genome GCF_030419005.1 (Betaproteobacteria); 2 of 3 orthologous groups present.

- LipA, Lipoate synthase (COG0320; EC 2.8.1.8): N7L95_RS19010 (WP_301256822.1, 332 aa)
- LipB, Lipoate-protein ligase B (COG0321; EC 2.3.1.181): N7L95_RS19015 (WP_301256823.1, 220 aa)
Not found in this genome: LplA (COG0095)
